ABCF1: predicted functional interactions
Reactome functional interaction network. Organism: Homo sapiens.

ABCF1 has a predicted functional interaction (classifier score) with ABCE1 (0.94), DDX27 (0.92), DHX9 (0.91), EIF2B2 (0.89), HNRNPA0 (0.88), IFI16 (0.93), IGF2BP3 (0.89), NOP56 (0.91), RPL27A (0.89), URB2 (0.89), XPO1 (0.89).